Protoporphyrin-IX biosynthesis in Algoriphagus halophilus

Class: Porphyrin-containing compound metabolism. Proteins placed by automatic annotation (unreviewed entries).

Sub-pathway: 5-aminolevulinate from L-glutamyl-tRNA(Glu)
Step 1 of 2: glutamyl-tRNA reductase (EC 1.2.1.70). Genes: hemA (SAMN05444394_0620, A0A1N6DAS7)
  (S)-4-amino-5-oxopentanoate + tRNA(Glu) + NADP(+) = L-glutamyl-tRNA(Glu) + NADPH + H(+) [RHEA:12344]
Step 2 of 2: glutamate-1-semialdehyde 2,1-aminomutase (EC 5.4.3.8). Genes: hemL (SAMN05444394_0599, A0A1N6DAE3)
  (S)-4-amino-5-oxopentanoate = 5-aminolevulinate [RHEA:14265]

Sub-pathway: coproporphyrinogen-III from 5-aminolevulinate
Step 1 of 4: porphobilinogen synthase (EC 4.2.1.24). Genes: SAMN05444394_3387 (A0A1N6GYM1)
  2 5-aminolevulinate = porphobilinogen + 2 H2O + H(+) [RHEA:24064]
Step 4 of 4: uroporphyrinogen decarboxylase (EC 4.1.1.37). Genes: hemE (SAMN05444394_3394, A0A1N6GYX9)
  uroporphyrinogen III + 4 H(+) = coproporphyrinogen III + 4 CO2 [RHEA:19865]

Sub-pathway: protoporphyrinogen-IX from coproporphyrinogen-III (AdoMet route)
Step 1 of 1: coproporphyrinogen dehydrogenase (EC 1.3.98.3). Genes: SAMN05444394_2378 (A0A1N6EQ62)
  coproporphyrinogen III + 2 S-adenosyl-L-methionine = protoporphyrinogen IX + 2 5'-deoxyadenosine + 2 L-methionine + 2 CO2 [RHEA:15425]

Sub-pathway: protoporphyrin-IX from protoporphyrinogen-IX
Step 1 of 1. Genes: SAMN05444394_0181 (A0A1N6D4Q6)
  protoporphyrinogen IX + 3 A = protoporphyrin IX + 3 AH2 [RHEA:62000]
